# Folate transport and metabolism - Takifugu flavidus (sansaifugu)
KEGG pathway tfs04981
Organism: Takifugu flavidus (sansaifugu) (Eukaryotes > Animals > Fishes > other Teleostei)
Derived from the reference map by orthology, which does not show that the pathway is active here.
Class: Organismal Systems > Digestive system

## Genes
* dhfr (130525235): dihydrofolate reductase isoform X1 [K00287; EC 1.5.1.3]
* zgc:153031 (130536295): zgc:153031 isoform X1 [K00287; EC 1.5.1.3]
* mthfd1b (130513290): C-1-tetrahydrofolate synthase, cytoplasmic [K00288; EC 1.5.1.5, 3.5.4.9, 6.3.4.3]
* bhmt (130517451): betaine--homocysteine S-methyltransferase 1 [K00544; EC 2.1.1.5]
* 130526444: betaine--homocysteine S-methyltransferase 1-like [K00544; EC 2.1.1.5]
* zgc:172121 (130528356): homocysteine S-methyltransferase YbgG [K00547; EC 2.1.1.10]
* mtr (130530624): methionine synthase [K00548; EC 2.1.1.13]
* tyms (130513802): thymidylate synthase [K00560; EC 2.1.1.45]
* shmt1 (130514844): serine hydroxymethyltransferase, cytosolic [K00600; EC 2.1.2.1]
* shmt2 (130524374): serine hydroxymethyltransferase, mitochondrial [K00600; EC 2.1.2.1]
* 130530175: serine hydroxymethyltransferase, mitochondrial-like [K00600; EC 2.1.2.1]
* fpgs (130516846): folylpolyglutamate synthase, mitochondrial [K01930; EC 6.3.2.17]
* mthfs (130515437): 5,10-methenyltetrahydrofolate synthetase (5-formyltetrahydrofolate cyclo-ligase) isoform X1 [K01934; EC 6.3.3.2]
* abcc1 (130523363): multidrug resistance-associated protein 1 isoform X1 [K05665; EC 7.6.2.3]
* abcc6a (130527668): multidrug resistance-associated protein 1 [K05665; EC 7.6.2.3]
* abcc2 (130533647): canalicular multispecific organic anion transporter 1 [K05666]
* abcc3 (130538383): ATP-binding cassette sub-family C member 3 isoform X1 [K05667]
* wu:fb13g09 (130531547): ATP-binding cassette sub-family C member 5 isoform X1 [K05668]
* 130522166: ATP-binding cassette sub-family C member 4-like [K05673]
* 130522167: ATP-binding cassette sub-family C member 4-like [K05673]
* 130529509: ATP-binding cassette sub-family C member 4-like isoform X1 [K05673]
* abcg2b (130526833): broad substrate specificity ATP-binding cassette transporter ABCG2b isoform X1 [K05681]
* abcg2d (130527109): broad substrate specificity ATP-binding cassette transporter ABCG2d [K05681]
* 130532643: broad substrate specificity ATP-binding cassette transporter ABCG2-like isoform X1 [K05681]
* slc22a6l (130537361): solute carrier family 22 member 6 [K08203]
* slco2b1 (130537388): solute carrier organic anion transporter family member 2B1 isoform X1 [K14352]
* slc19a1 (130522317): reduced folate transporter [K14609]
* 130534856: proton-coupled folate transporter-like [K14613]
* slc46a1 (130535232): proton-coupled folate transporter [K14613]
* 130535386: proton-coupled folate transporter-like [K14613]
* mthfr (130530456): methylenetetrahydrofolate reductase [K25004; EC 1.5.1.53]
